EMBL GEMs Flexilinea flocculi TC1: Cofactor and Prosthetic Group Biosynthesis
Organism: Flexilinea flocculi TC1
56 reactions and 37 genes.
The model file names no subsystems; reactions are grouped by the subsystem or pathway that their identifiers have in BiGG, VMH, KEGG or MetaCyc, so a group may be only a fragment of its pathway.

1. 4-aminobenzoate synthase, EC 4.1.3.38
   4-amino-4-deoxychorismate -> 4-Aminobenzoate + H+ + Pyruvate  (cytosol)
   Genes: WP_062280406.1

2. Dihydropteroate synthase, EC 2.5.1.15
   4-Aminobenzoate + 6-hydroxymethyl-dihydropterin pyrophosphate -> Dihydropteroate + Diphosphate  (cytosol)
   Genes: WP_062276881.1

3. Dihydrofolate synthase, EC 6.3.2.17
   ATP + Dihydropteroate + L-Glutamate -> ADP + 7,8-Dihydrofolate + H+ + Phosphate  (cytosol)
   Genes: WP_062276881.1 or WP_062282405.1

4. Dihydrofolate reductase, EC 1.5.1.3
   7,8-Dihydrofolate + H+ + NADPH <-> NADP+ + 5,6,7,8-Tetrahydrofolate  (cytosol)

5. Biotin synthase, EC 2.8.1.6
   Dethiobiotin + 2 Sulfur <-> Biotin + Hydrogen sulfide  (cytosol)

6. Chorismate pyruvate lyase, EC 4.1.3.40
   Chorismate -> 4-Hydroxybenzoate + Pyruvate  (cytosol)

7. Erythrose 4-phosphate dehydrogenase, EC 1.2.1.72
   D-Erythrose 4-phosphate + H2O + NAD+ <-> 4-Phospho-D-erythronate + 2 H+ + NADH  (cytosol)
   Genes: WP_062282884.1

8. Erythronate 4-phosphate (4per) dehydrogenase, EC 1.1.1.290
   4-Phospho-D-erythronate + NAD+ <-> H+ + NADH + 2-Oxo-3-hydroxy-4-phosphobutanoate  (cytosol)

9. O-Phospho-4-hydroxy-L-threonine:2-oxoglutarate aminotransferase, EC 2.6.1.52
   L-Glutamate + 2-Oxo-3-hydroxy-4-phosphobutanoate <-> 2-Oxoglutarate + O-Phospho-4-hydroxy-L-threonine  (cytosol)
   Genes: WP_062277186.1 or WP_062283052.1

10. 4-Hydroxy-L-threonine synthase, EC 4.2.3.1
   H2O + O-Phospho-4-hydroxy-L-threonine -> 4-Hydroxy-L-threonine + Phosphate  (cytosol)
   Genes: WP_062278151.1

11. 4-Hydroxy-L-threonine kinase, EC 2.7.1
   4-Hydroxy-L-threonine + ATP -> ADP + H+ + O-Phospho-4-hydroxy-L-threonine  (cytosol)

12. GDP diphosphokinase, EC 2.7.6.5
   ATP + GDP -> AMP + H+ + Guanosine 3',5'-bis(diphosphate)  (cytosol)

13. Guanosine-3',5'-bis(diphosphate) 3'-diphosphatase, EC 3.1.7.2
   H2O + Guanosine 3',5'-bis(diphosphate) -> GDP + Diphosphate  (cytosol)
   Genes: WP_062278548.1

14. Glutathione oxidoreductase, EC 1.8.1.7
   Oxidized glutathione + H+ + NADPH <-> 2 Reduced glutathione + NADP+  (cytosol)

15. GTP cyclohydrolase I, EC 3.5.4.16
   GTP + H2O -> 2-Amino-4-hydroxy-6-(erythro-1,2,3-trihydroxypropyl)dihydropteridine triphosphate + Formate + H+  (cytosol)
   Genes: WP_082174785.1

16. Dihydroneopterin triphosphate pyrophosphatase, EC 3.6.1.67
   2-Amino-4-hydroxy-6-(erythro-1,2,3-trihydroxypropyl)dihydropteridine triphosphate + H2O -> Dihydroneopterin monophosphate + H+ + Diphosphate  (cytosol)
   Genes: WP_062277471.1

17. Dihydroneopterin monophosphate dephosphorylase, EC 3.6.1.-
   Dihydroneopterin monophosphate + H2O -> Dihydroneopterin + Phosphate  (cytosol)

18. Dihydroneopterin aldolase reversible, EC 4.1.2.25
   Dihydroneopterin <-> 6-hydroxymethyl dihydropterin + Glycolaldehyde  (cytosol)
   Genes: WP_062278680.1 or WP_062280656.1

19. 6-hydroxymethyl-dihydropterin pyrophosphokinase, EC 2.7.6.3
   6-hydroxymethyl dihydropterin + ATP -> 6-hydroxymethyl-dihydropterin pyrophosphate + AMP + H+  (cytosol)

20. GTP diphosphokinase, EC 2.7.6.5
   ATP + GTP -> AMP + Guanosine 3'-diphosphate 5'-triphosphate + H+  (cytosol)
   Genes: WP_062283378.1

21. Guanosine 3'-diphosphate 5'-triphosphate 3'-diphosphatase, EC 3.1.7.2
   Guanosine 3'-diphosphate 5'-triphosphate + H2O -> GTP + Diphosphate  (cytosol)
   Genes: WP_062278548.1

22. Isopentenyl-diphosphate D-isomerase, EC 5.3.3.2
   Isopentenyl diphosphate <-> Dimethylallyl diphosphate  (cytosol)
   Genes: WP_062282673.1

23. Dimethylallyltranstransferase, EC 2.5.1.1
   Dimethylallyl diphosphate + Isopentenyl diphosphate -> Geranyl diphosphate + Diphosphate  (cytosol)
   Genes: WP_062282670.1

24. Geranyltranstransferase, EC 2.5.1.10
   Geranyl diphosphate + Isopentenyl diphosphate -> Farnesyl diphosphate + Diphosphate  (cytosol)

25. Octaprenyl pyrophosphate synthase, EC 2.5.1.90
   Farnesyl diphosphate + 5 Isopentenyl diphosphate -> All-trans-Octaprenyl diphosphate + 5 Diphosphate  (cytosol)

26. 1,4-dihydroxy-2-naphthoate octaprenyltransferase
   1,4-Dihydroxy-2-naphthoate + All-trans-Octaprenyl diphosphate -> 2-Demethylmenaquinone 8 + CO2 + H+ + Diphosphate  (cytosol)

27. S-adenosylmethione:2-demethylmenaquinone methyltransferase
   2-Demethylmenaquinone 8 + S-Adenosyl-L-methionine -> S-Adenosyl-L-homocysteine + H+ + Menaquinone 8  (cytosol)
   Genes: WP_062278322.1 or WP_082174640.1

28. Undecaprenyl diphosphate synthase, EC 2.5.1, 2.5.1.31, 2.5.1.
   Farnesyl diphosphate + 8 Isopentenyl diphosphate -> 8 Diphosphate + Undecaprenyl diphosphate  (cytosol)
   Genes: WP_062277149.1

29. NAD diphosphatase, EC 3.6.1.9
   H2O + NAD+ -> AMP + 2 H+ + NMN  (cytosol)
   Genes: WP_062281763.1

30. Nicotinamide-nucleotide adenylyltransferase, EC 2.7.7.18
   ATP + H+ + NMN -> NAD+ + Diphosphate  (cytosol)
   Genes: WP_062279810.1

31. NAD kinase, EC 2.7.1.23
   ATP + NAD+ -> ADP + H+ + NADP+  (cytosol)
   Genes: WP_062276907.1

32. NAD synthase (nh3), EC 6.3.1.5
   ATP + Deamino-NAD+ + Ammonium -> AMP + H+ + NAD+ + Diphosphate  (cytosol)
   Genes: WP_062279627.1

33. Nicotinamidase, EC 3.5.1.19
   H2O + Nicotinamide -> Nicotinate + Ammonium  (cytosol)
   Genes: WP_062278478.1 or WP_062280606.1

34. Naphthoate synthase, EC 4.1.3.36
   O-Succinylbenzoyl-CoA -> CoA + 1,4-Dihydroxy-2-naphthoate  (cytosol)

35. Pantothenate kinase, EC 2.7.1.33
   ATP + (R)-Pantothenate -> D-4'-Phosphopantothenate + ADP + H+  (cytosol)
   Genes: WP_062278310.1 or WP_062281860.1

36. Phosphopantothenate-cysteine ligase, EC 6.3.2.5
   D-4'-Phosphopantothenate + CTP + L-Cysteine -> N-((R)-4-Phosphopantothenoyl)-L-cysteine + CMP + H+ + Diphosphate  (cytosol)
   Genes: WP_062281857.1

37. Phosphopantothenoylcysteine decarboxylase, EC 4.1.1.36
   N-((R)-4-Phosphopantothenoyl)-L-cysteine + H+ -> CO2 + Pantetheine 4'-phosphate  (cytosol)
   Genes: WP_062281857.1

38. Pantetheine-phosphate adenylyltransferase, EC 2.7.7.3
   ATP + H+ + Pantetheine 4'-phosphate -> Dephospho-CoA + Diphosphate  (cytosol)
   Genes: WP_062279146.1

39. Dephospho-CoA kinase, EC 2.7.1.24
   ATP + Dephospho-CoA -> ADP + CoA + H+  (cytosol)
   Genes: WP_062280457.1

40. Pyridoxal kinase, EC 2.7.1.35
   ATP + Pyridoxal -> ADP + H+ + Pyridoxal 5'-phosphate  (cytosol)

41. D-alanine transaminase
   D-Alanine + Pyridoxal 5'-phosphate -> Pyridoxamine 5'-phosphate + Pyruvate  (cytosol)
   Genes: WP_062283187.1

42. Hypothetical enyme, EC 3.1.3.74
   H2O + Pyridoxamine 5'-phosphate -> Phosphate + Pyridoxamine  (cytosol)
   Genes: WP_062282437.1

43. Pyridoxamine 5'-phosphate oxidase, EC 1.4.3.5
   H2O + O2 + Pyridoxamine 5'-phosphate -> Hydrogen peroxide + Ammonium + Pyridoxal 5'-phosphate  (cytosol)

44. Alanine transaminase
   L-Alanine + Pyridoxal 5'-phosphate -> Pyridoxamine 5'-phosphate + Pyruvate  (cytosol)
   Genes: WP_062283187.1

45. Riboflavin kinase, EC 2.7.1.26
   ATP + Riboflavin -> ADP + FMN + H+  (cytosol)
   Genes: WP_062283543.1

46. FMN adenylyltransferase, EC 2.7.7.2
   ATP + FMN + H+ -> FAD + Diphosphate  (cytosol)
   Genes: WP_062283543.1

47. Ribosylnicotinamide kinase, EC 2.7.1.22
   ATP + N Ribosylnicotinamide C11H15N2O5 -> ADP + H+ + NMN  (cytosol)
   Genes: WP_062279378.1

48. Thiamine kinase, EC 2.7.1.89
   ATP + Thiamin -> ADP + H+ + Thiamin monophosphate  (cytosol)

49. Thiamine-phosphate kinase, EC 2.7.4.16
   ATP + Thiamin monophosphate -> ADP + Thiamine diphosphate  (cytosol)

50. 5'-deoxyadenosine nuclosidase
   5'-Deoxyadenosine + H2O -> 5'-deoxyribose + Adenine  (cytosol)

51. Biotin synthase
   [2Fe-2S] iron-sulfur cluster + S-Adenosyl-L-methionine + Dethiobiotin -> [2Fe-1S] desulfurated iron-sulfur cluster + Biotin + 5'-Deoxyadenosine + H+ + L-Methionine  (cytosol)

52. ISC [2Fe-2S] regeneration
   [2Fe-1S] desulfurated iron-sulfur cluster + IscS with bound sulfur + IscU scaffold protein -> 4 H+ + IscS sulfur acceptor protein + IscU with bound [2Fe-2S] cluster  (cytosol)
   Genes: WP_062279415.1 and WP_062282104.1

53. ISC Cysteine desulfuration
   L-Cysteine + IscS sulfur acceptor protein -> L-Alanine + IscS with bound sulfur  (cytosol)
   Genes: WP_062282104.1 or WP_062282320.1

54. ISC [2Fe-2S] Transfer
   4 H+ + IscU with bound [2Fe-2S] cluster -> [2Fe-2S] iron-sulfur cluster + IscU scaffold protein  (cytosol)

55. Pyridoxine 5-phosphate phosphatase, EC 3.1.3.74
   H2O + Pyridoxine 5'-phosphate -> Phosphate + Pyridoxine  (cytosol)
   Genes: WP_062279054.1 or WP_062282437.1

56. Pyridoxine kinase, EC 2.7.1.35
   ATP + Pyridoxine -> ADP + H+ + Pyridoxine 5'-phosphate  (cytosol)